Pathway: Quorum sensing - Laceyella sacchari
KEGG pathway lfb02024
Organism: Laceyella sacchari (Prokaryotes > Bacteria > Bacilli > Laceyella)
Projected from a reference pathway through KEGG orthologs, so not all of it need apply to this organism.
Class: Cellular Processes > Cellular community - prokaryotes

Interactions and regulation (reference wiring, genes placed by orthology)
- Key: -> activation, -| inhibition, => induced expression, =| repressed expression, --- binding, -+- dissociation, ..> indirect effect, -/- lost interaction, ... state change.
- C1X05_16290 [spo0F] -> spo0A (phosphorylation)

Genes
- hfq (C1X05_12995): RNA chaperone Hfq [K03666]
- hfq (C1X05_15455): RNA chaperone Hfq [K03666]
- C1X05_09435: RNA chaperone Hfq [K03666]
- trpE (C1X05_07515): anthranilate synthase component I [K01657; EC 4.1.3.27]
- C1X05_02450: hypothetical protein [K01897; EC 6.2.1.3]
- C1X05_05305: long-chain fatty acid--CoA ligase [K01897; EC 6.2.1.3]
- C1X05_10360: fatty-acid--CoA ligase [K01897; EC 6.2.1.3]
- ribD (C1X05_06945): bifunctional diaminohydroxyphosphoribosylaminopyrimidine deaminase/5-amino-6-(5-phosphoribosylamino)uracil reductase RibD [K11752; EC 3.5.4.26, 1.1.1.193]
- C1X05_03135: peptide ABC transporter substrate-binding protein [K15580]
- C1X05_03140: peptide ABC transporter substrate-binding protein [K15580]
- C1X05_10545: peptide ABC transporter substrate-binding protein [K15580]
- C1X05_04990: hypothetical protein [K15580]
- C1X05_03145: peptide ABC transporter permease [K15581]
- C1X05_05385: peptide ABC transporter permease [K15581]
- C1X05_03150: diguanylate cyclase [K15582]
- C1X05_05390: diguanylate cyclase [K15582]
- C1X05_03155: peptide ABC transporter ATP-binding protein [K15583]
- C1X05_05395: peptide ABC transporter ATP-binding protein [K15583]
- C1X05_03160: oligopeptide ABC transporter ATP-binding protein OppF [K10823]
- C1X05_02955: ABC transporter substrate-binding protein [K02035]
- C1X05_02960: peptide ABC transporter permease [K02033]
- C1X05_05855: hypothetical protein [K02033]
- C1X05_02965: peptide ABC transporter permease [K02034]
- C1X05_02945: peptide ABC transporter ATP-binding protein [K02031]
- C1X05_02950: dipeptide/oligopeptide/nickel ABC transporter ATP-binding protein [K02032]
- C1X05_16655: hypothetical protein [K03217]
- C1X05_03370: OxaA precursor [K03217]
- C1X05_03865: serine protease [K01318; EC 3.4.21.19]
- C1X05_03425: serine protease [K01318; EC 3.4.21.19]
- secE (C1X05_01240): preprotein translocase subunit SecE [K03073]
- C1X05_15240: preprotein translocase subunit SecG [K03075]
- C1X05_01420: preprotein translocase subunit SecY [K03076]
- yajC (C1X05_06215): preprotein translocase subunit YajC [K03210]
- C1X05_15850: preprotein translocase subunit SecA [K03070; EC 7.4.2.8]
- C1X05_10820: signal recognition particle-docking protein FtsY [K03110]
- C1X05_10810: signal recognition particle protein [K03106; EC 3.6.5.4]
- C1X05_16290: two-component system response regulator [K02490]
- spo0A (C1X05_06685): sporulation transcription factor Spo0A [K07699]
- C1X05_14985: transcriptional regulator [K20480]
- C1X05_05135: hypothetical protein [K20480]
- C1X05_06525: hypothetical protein [K20486; EC 3.4.21.-]
